A KEGG organism pathway
Organism: Nothobranchius furzeri (turquoise killifish) (Eukaryotes > Animals > Fishes > other Teleostei)
Projected from a reference pathway through KEGG orthologs, so not all of it need apply to this organism.

[Interactions and regulation (reference wiring, genes placed by orthology)]
- Key: -> activation, -| inhibition, => induced expression, =| repressed expression, --- binding, -+- dissociation, ..> indirect effect, -/- lost interaction, ... state change.
- atm phosphorylates brca1
- brca1 --- brip1; bard1; rbbp8; palb2; abraxas1
- brca1 is linked to brca2 and sem1 (relation type not given)
- rbbp8 --- mre11a
- brip1 --- topbp1
- brca2 --- sem1
- palb2 --- brca2
- rad50 --- mre11a; rbbp8
- rad50 is linked to nbn (relation type not given)
- babam1 --- babam2; brcc3; abraxas1
- babam1 is linked to uimc1 (relation type not given)
- sycp3 -| brca2

[Genes]
- pnpt1 (107375856): polyribonucleotide nucleotidyltransferase 1, mitochondrial [K00962; EC 2.7.7.8]
- cdk1 (107376429): cyclin-dependent kinase 1 [K02087; EC 2.7.11.22, 2.7.11.23]
- cdk2 (107385661): cyclin-dependent kinase 2 [K02206; EC 2.7.11.22]
- mcm5 (107376237): DNA replication licensing factor MCM5 [K02209; EC 5.6.2.3]
- mcm7 (107379357): DNA replication licensing factor MCM7 isoform X1 [K02210; EC 5.6.2.3]
- mcm4 (107383877): DNA replication licensing factor MCM4 [K02212; EC 5.6.2.3]
- chek1 (107386371): serine/threonine-protein kinase Chk1 isoform X1 [K02216; EC 2.7.11.1]
- pold1 (107376654): DNA polymerase delta catalytic subunit [K02327; EC 2.7.7.7]
- pold2 (107393672): DNA polymerase delta subunit 2 [K02328]
- mcm2 (107384993): DNA replication licensing factor MCM2 [K02540; EC 5.6.2.3]
- mcm3 (107374228): DNA replication licensing factor MCM3 [K02541; EC 5.6.2.3]
- mcm6 (107384287): DNA replication licensing factor MCM6 [K02542; EC 5.6.2.3]
- rad1 (107374692): cell cycle checkpoint protein RAD1 [K02830; EC 3.1.11.2]
- 107372508: single-stranded DNA-binding protein, mitochondrial-like [K03111]
- ssbp1 (107387379): single-stranded DNA-binding protein, mitochondrial-like [K03111]
- top3a (107376334): DNA topoisomerase 3-alpha [K03165; EC 5.6.2.1]
- top3b (107396760): DNA topoisomerase 3-beta-1 isoform X1 [K03165; EC 5.6.2.1]
- pold3 (107383448): DNA polymerase delta subunit 3 [K03504]
- pold4 (107382366): DNA polymerase delta subunit 4 [K03505]
- tp53 (107377392): cellular tumor antigen p53 [K04451]
- rad51 (107395996): DNA repair protein RAD51 homolog 1 [K04482]
- atm (107380541): serine-protein kinase ATM isoform X1 [K04728; EC 2.7.11.1]
- atr (107392030): serine/threonine-protein kinase ATR [K06640; EC 2.7.11.1]
- chek2 (107386179): serine/threonine-protein kinase Chk2 [K06641; EC 2.7.11.1]
- rad17 (107395628): cell cycle checkpoint protein [K06662]
- rpa1 (107380123): replication protein A 70 kDa DNA-binding subunit [K07466]
- 107395678: replication protein A 70 kDa DNA-binding subunit-like isoform X1 [K07466]
- mlh1 (107375390): DNA mismatch repair protein MLH1 [K08734]
- msh6 (107375752): DNA mismatch repair protein MSH6 [K08737]
- brca2 (107380244): breast cancer type 2 susceptibility protein [K08775]
- mus81 (107376878): crossover junction endonuclease MUS81 [K08991; EC 3.1.22.-]
- slx4 (107390576): structure-specific endonuclease subunit SLX4 [K10484]
- ube2nb (107384852): ubiquitin-conjugating enzyme E2 N-like [K10580; EC 2.3.2.23]
- ube2na (107388953): ubiquitin-conjugating enzyme E2 N [K10580; EC 2.3.2.23]
- herc2 (107396185): E3 ubiquitin-protein ligase HERC2 [K10595; EC 2.3.2.26]
- brca1 (107387869): breast cancer type 1 susceptibility protein isoform X1 [K10605; EC 2.3.2.27]
- rad18 (107385741): E3 ubiquitin-protein ligase RAD18 isoform X1 [K10627; EC 2.3.2.27]
- rnf8 (107377701): E3 ubiquitin-protein ligase RNF8 isoform X1 [K10667; EC 2.3.2.27]
- bard1 (107390149): BRCA1-associated RING domain protein 1 [K10683]
- ube2v2 (107383876): ubiquitin-conjugating enzyme E2 variant [K10704]
- ube2v1 (107391298): ubiquitin-conjugating enzyme E2 variant [K10704]
- topbp1 (107382564): topoisomerase (DNA) II binding protein 1 [K10728]
- recql4 (107394613): ATP-dependent DNA helicase Q4 isoform X1 [K10730; EC 5.6.2.4]
- rpa2 (107379375): replication factor A2 [K10739]
- rpa3 (107374195): replication factor A3 [K10740]
- dna2 (107381872): DNA replication ATP-dependent helicase/nuclease DNA2 isoform X1 [K10742; EC 5.6.2.3, 3.1.-.-]
- exo1 (107375481): exonuclease 1 [K10746; EC 3.1.-.-]
- lig1 (107383457): DNA ligase 1 [K10747; EC 6.5.1.1, 6.5.1.6, 6.5.1.7]
- mre11a (107380319): double-strand break repair protein MRE11 [K10865]
- rad50 (107386718): DNA repair protein RAD50 [K10866; EC 3.6.-.-]
- nbn (107379729): nibrin [K10867]
- rad51c (107391449): RAD51-like protein 2 [K10870]
- rad51d (107387137): RAD51-like protein 3 [K10871]
- rad52 (107388916): DNA repair and recombination protein RAD52 [K10873]
- rad54l (107387335): DNA repair and recombination protein RAD54 and RAD54-like protein [K10875; EC 5.6.2.-]
- rad54b (107379629): DNA repair and recombination protein RAD54B [K10877; EC 5.6.2.-]
- xrcc2 (107373006): DNA-repair protein XRCC2 [K10879]
- xrcc3 (107377952): DNA-repair protein XRCC3 [K10880]
- sem1 (107383293): 26 proteasome complex subunit DSS1 [K10881]
- fancm (107392037): fanconi anemia group M protein [K10896]
- palb2 (107389927): partner and localizer of BRCA2 [K10897]
- blm (107388791): Bloom syndrome protein isoform X1 [K10901; EC 5.6.2.4]
- recql5 (107372405): Werner syndrome ATP-dependent helicase isoform X1 [K10902; EC 5.6.2.4]
- hus1 (107383144): HUS1 checkpoint protein [K10903]
- atrip (107384946): ATR interacting protein [K10905]
- rmi1 (107394035): RecQ-mediated genome instability protein 1 [K10990]
- rad9a (107376724): cell cycle checkpoint control protein RAD9A [K10994; EC 3.1.11.2]
- rtel1 (107391380): regulator of telomere elongation helicase 1 isoform X1 [K11136; EC 5.6.2.3]
- 107373348: histone H2A-like [K11251]
- 107375345: histone H2A-like [K11251]
- macroh2a2 (107375490): core histone macro-H2A.2 [K11251]
- 107380017: histone H2A [K11251]
- 107382256: histone H2A-like [K11251]
- 107382380: histone H2A-like [K11251]
- 107383791: histone H2A-like [K11251]
- 107384756: histone H2A.Z [K11251]
- 107386217: histone H2A.V [K11251]
- h2ax (107386469): histone H2AX [K11251]
- macroh2a1 (107386699): core histone macro-H2A.1 isoform X1 [K11251]
- 107387423: histone H2A, sperm-like [K11251]
- 107391747: histone H2A-like [K11251]
- 107391757: histone H2A-like [K11251]
- 107391765: histone H2A-like [K11251]
- 107391776: histone H2A-like [K11251]
- pds5a (107382138): sister chromatid cohesion protein PDS5 homolog A [K11267]
- pds5b (107386918): sister chromatid cohesion protein PDS5 homolog B [K11267]
- 107391722: histone H1-like [K11275]
- brcc3 (107397153): lys-63-specific deubiquitinase BRCC36 [K11864; EC 3.4.19.-]
- babam2 (107395957): BRCA1-A complex subunit BRE isoform X1 [K12173]
- slx1b (107384761): structure-specific endonuclease subunit SLX1 [K15078; EC 3.6.1.-]
- pif1 (107374065): ATP-dependent DNA helicase PIF1 isoform X1 [K15255; EC 5.6.2.3]
- 107381302: ATP-dependent DNA helicase PIF1-like [K15255; EC 5.6.2.3]
- gen1 (107377541): holliday junction resolvase GEN1/YEN1 [K15338; EC 3.1.-.-]
- brip1 (107380728): Fanconi anemia group J protein [K15362; EC 5.6.2.3]
- rmi2 (107378409): RecQ-mediated genome instability protein 2 [K15365]
- pias4a (107393293): E3 SUMO-protein ligase PIAS4 [K16065; EC 2.3.2.27]
- sycp3 (107389134): synaptonemal complex protein 3 [K19528]
- rbbp8 (107382679): DNA endonuclease RBBP8 [K20773; EC 3.1.-.-]
- abraxas1 (107395226): BRCA1-A complex subunit Abraxas [K20774]
- uimc1 (107384331): BRCA1-A complex subunit RAP80 [K20775]
- babam1 (107392862): BRISC and BRCA1-A complex member 1 [K20776]
- rnf168 (107379936): E3 ubiquitin-protein ligase RNF168 [K20779; EC 2.3.2.31]
- mdc1 (107379490): mediator of DNA damage checkpoint protein 1 [K20780]
- tp53bp1 (107382021): tumor suppressor p53-binding protein 1 [K20915]
- nsmce2 (107378778): E3 SUMO-protein ligase NSE2 [K22756; EC 2.3.2.-]
- fignl1 (107375538): fidgetin-like protein 1 [K22766; EC 5.6.2.-]
- smc5 (107390820): structural maintenance of chromosomes protein 5 [K22803]
- smc6 (107387640): structural maintenance of chromosomes protein 6 [K22804]
- spidr (107383879): DNA repair-scaffolding protein [K22806]
- nsmce1 (107390861): non-structural maintenance of chromosomes element 1 homolog [K22817; EC 2.3.2.27]
- ndnl2 (107390537): non-structural maintenance of chromosomes element 3 [K22823]
- nsmce4a (107375777): non-structural maintenance of chromosomes element 4 [K22825]
- zswim7 (107386649): zinc finger SWIM domain-containing protein 7 [K25770]

Name of this pathway: Homologous recombination - Nothobranchius furzeri (turquoise killifish)
KEGG pathway nfu03440
Class: Genetic Information Processing > Replication and repair

Homologous recombination (HR) is essential for the accurate repair of DNA double-strand breaks (DSBs), potentially lethal lesions. HR takes place in the late S-G2 phase of the cell cycle and involves the generation of a single-stranded region of DNA, followed by strand invasion, formation of a Holliday junction, DNA synthesis using the intact strand as a template, branch migration and resolution. It is investigated that RecA/Rad51 family proteins play a central role. The breast cancer susceptibility protein Brca2 and the RecQ helicase BLM (Bloom syndrome mutated) are tumor suppressors that maintain genome integrity, at least in part, through HR.
